ROS detoxification in Vulpes vulpes
Subsystem of 9627 (GEMsforTrophicLevels), a genome-scale metabolic model of Vulpes vulpes. It holds 9 reactions and 3 genes.

1. HMR_3960, EC 1.15.1.1
   2 H+ + 2 O2- -> H2O2 + O2  (cytosol)
   Genes: SOD1 or SOD2
   Evidence: PMID 17603022, 6240978, 7876265

2. HMR_3980, EC 1.11.1.6
   2 H2O2 -> 2 H2O + O2  (cytosol)
   Genes: CAT
   Evidence: PMID 12054464, 1657986

3. HMR_3982, EC 1.11.1.6
   2 H2O2 -> 2 H2O + O2  (mitochondria)
   Genes: CAT
   Evidence: PMID 12054464, 1657986

4. HMR_4767, EC 2.4.1.95
   bilirubin + bilirubin-bisglucuronoside -> 2 bilirubin-monoglucuronoside  (endoplasmic reticulum)

5. HMR_6608
   hydroxide <-> hydroxyl radical  (cytosol)

6. HMR_8410, EC 1.15.1.1
   2 H+ + 2 O2- -> H2O2 + O2  (mitochondria)
   Genes: SOD2

7. HMR_8413, EC 1.15.1.1
   2 H+ + 2 O2- -> H2O2 + O2  (nucleus)
   Genes: SOD1

8. HMR_8415, EC 1.15.1.1
   2 H+ + 2 O2- -> H2O2 + O2  (peroxisome)
   Genes: SOD1

9. Catalase
   2 H2O2 -> 2 H2O + O2  (endoplasmic reticulum)

Genes: SOD1, SOD2, CAT